AGORA2 Virgibacillus massiliensis MGYG HGUT 01470: Transport, extracellular (part 2 of 2)
Organism: Virgibacillus massiliensis MGYG HGUT 01470
153 reactions and 199 genes.

reaction | equation | compartment | EC | gene rule | PMID
Glycine betaine transport via proton symport, reversible | glycine betaine [extracellular space] + H+ [extracellular space] <=> glycine betaine [cytosol] + H+ [cytosol] | several | - | Virgibacillus_massiliensis_MGYG_HGUT_01470__.RAST.CDS.3649 or Virgibacillus_massiliensis_MGYG_HGUT_01470__.RAST.CDS.2578 or Virgibacillus_massiliensis_MGYG_HGUT_01470__.RAST.CDS.1430 or Virgibacillus_massiliensis_MGYG_HGUT_01470__.RAST.CDS.4452 or Virgibacillus_massiliensis_MGYG_HGUT_01470__.RAST.CDS.3419 or Virgibacillus_massiliensis_MGYG_HGUT_01470__.RAST.CDS.260 | -
Gly-Cys ABC transporter | ATP [cytosol] + Gly-Cys [extracellular space] + H2O [cytosol] => ADP [cytosol] + Gly-Cys [cytosol] + H+ [cytosol] + phosphate [cytosol] | several | - | (Virgibacillus_massiliensis_MGYG_HGUT_01470__.RAST.CDS.4046 or Virgibacillus_massiliensis_MGYG_HGUT_01470__.RAST.CDS.468 or Virgibacillus_massiliensis_MGYG_HGUT_01470__.RAST.CDS.592 or Virgibacillus_massiliensis_MGYG_HGUT_01470__.RAST.CDS.1109 or Virgibacillus_massiliensis_MGYG_HGUT_01470__.RAST.CDS.377 or Virgibacillus_massiliensis_MGYG_HGUT_01470__.RAST.CDS.1158) or (Virgibacillus_massiliensis_MGYG_HGUT_01470__.RAST.CDS.466 or Virgibacillus_massiliensis_MGYG_HGUT_01470__.RAST.CDS.1160 or Virgibacillus_massiliensis_MGYG_HGUT_01470__.RAST.CDS.587) or (Virgibacillus_massiliensis_MGYG_HGUT_01470__.RAST.CDS.1157 or Virgibacillus_massiliensis_MGYG_HGUT_01470__.RAST.CDS.378 or Virgibacillus_massiliensis_MGYG_HGUT_01470__.RAST.CDS.467 or Virgibacillus_massiliensis_MGYG_HGUT_01470__.RAST.CDS.4047 or Virgibacillus_massiliensis_MGYG_HGUT_01470__.RAST.CDS.1108 or Virgibacillus_massiliensis_MGYG_HGUT_01470__.RAST.CDS.588) or (Virgibacillus_massiliensis_MGYG_HGUT_01470__.RAST.CDS.376 or Virgibacillus_massiliensis_MGYG_HGUT_01470__.RAST.CDS.589) or (Virgibacillus_massiliensis_MGYG_HGUT_01470__.RAST.CDS.4045 or Virgibacillus_massiliensis_MGYG_HGUT_01470__.RAST.CDS.1161 or Virgibacillus_massiliensis_MGYG_HGUT_01470__.RAST.CDS.464 or Virgibacillus_massiliensis_MGYG_HGUT_01470__.RAST.CDS.1107) | -
Glycerol Transport via Channel | Glycerol [cytosol] <=> Glycerol [extracellular space] | several | - | Virgibacillus_massiliensis_MGYG_HGUT_01470__.RAST.CDS.1340 or Virgibacillus_massiliensis_MGYG_HGUT_01470__.RAST.CDS.1164 | -
Glycyl-L-glutamine transport via ABC system | ATP [cytosol] + Glycyl-L-glutamine [extracellular space] + H2O [cytosol] => ADP [cytosol] + Glycyl-L-glutamine [cytosol] + H+ [cytosol] + phosphate [cytosol] | several | - | (Virgibacillus_massiliensis_MGYG_HGUT_01470__.RAST.CDS.468 or Virgibacillus_massiliensis_MGYG_HGUT_01470__.RAST.CDS.592 or Virgibacillus_massiliensis_MGYG_HGUT_01470__.RAST.CDS.4046 or Virgibacillus_massiliensis_MGYG_HGUT_01470__.RAST.CDS.1158 or Virgibacillus_massiliensis_MGYG_HGUT_01470__.RAST.CDS.377 or Virgibacillus_massiliensis_MGYG_HGUT_01470__.RAST.CDS.1109) or (Virgibacillus_massiliensis_MGYG_HGUT_01470__.RAST.CDS.587 or Virgibacillus_massiliensis_MGYG_HGUT_01470__.RAST.CDS.466 or Virgibacillus_massiliensis_MGYG_HGUT_01470__.RAST.CDS.1160) or (Virgibacillus_massiliensis_MGYG_HGUT_01470__.RAST.CDS.378 or Virgibacillus_massiliensis_MGYG_HGUT_01470__.RAST.CDS.467 or Virgibacillus_massiliensis_MGYG_HGUT_01470__.RAST.CDS.1157 or Virgibacillus_massiliensis_MGYG_HGUT_01470__.RAST.CDS.4047 or Virgibacillus_massiliensis_MGYG_HGUT_01470__.RAST.CDS.588 or Virgibacillus_massiliensis_MGYG_HGUT_01470__.RAST.CDS.1108) or (Virgibacillus_massiliensis_MGYG_HGUT_01470__.RAST.CDS.376 or Virgibacillus_massiliensis_MGYG_HGUT_01470__.RAST.CDS.589) or (Virgibacillus_massiliensis_MGYG_HGUT_01470__.RAST.CDS.464 or Virgibacillus_massiliensis_MGYG_HGUT_01470__.RAST.CDS.1107 or Virgibacillus_massiliensis_MGYG_HGUT_01470__.RAST.CDS.1161 or Virgibacillus_massiliensis_MGYG_HGUT_01470__.RAST.CDS.4045) | -
Glycyl-L-glutamate transport via ABC system | ATP [cytosol] + Glycyl-L-glutamate [extracellular space] + H2O [cytosol] => ADP [cytosol] + Glycyl-L-glutamate [cytosol] + H+ [cytosol] + phosphate [cytosol] | several | - | (Virgibacillus_massiliensis_MGYG_HGUT_01470__.RAST.CDS.592 or Virgibacillus_massiliensis_MGYG_HGUT_01470__.RAST.CDS.468 or Virgibacillus_massiliensis_MGYG_HGUT_01470__.RAST.CDS.4046 or Virgibacillus_massiliensis_MGYG_HGUT_01470__.RAST.CDS.1158 or Virgibacillus_massiliensis_MGYG_HGUT_01470__.RAST.CDS.1109 or Virgibacillus_massiliensis_MGYG_HGUT_01470__.RAST.CDS.377) or (Virgibacillus_massiliensis_MGYG_HGUT_01470__.RAST.CDS.466 or Virgibacillus_massiliensis_MGYG_HGUT_01470__.RAST.CDS.1160 or Virgibacillus_massiliensis_MGYG_HGUT_01470__.RAST.CDS.587) or (Virgibacillus_massiliensis_MGYG_HGUT_01470__.RAST.CDS.1157 or Virgibacillus_massiliensis_MGYG_HGUT_01470__.RAST.CDS.378 or Virgibacillus_massiliensis_MGYG_HGUT_01470__.RAST.CDS.467 or Virgibacillus_massiliensis_MGYG_HGUT_01470__.RAST.CDS.588 or Virgibacillus_massiliensis_MGYG_HGUT_01470__.RAST.CDS.4047 or Virgibacillus_massiliensis_MGYG_HGUT_01470__.RAST.CDS.1108) or (Virgibacillus_massiliensis_MGYG_HGUT_01470__.RAST.CDS.376 or Virgibacillus_massiliensis_MGYG_HGUT_01470__.RAST.CDS.589) or (Virgibacillus_massiliensis_MGYG_HGUT_01470__.RAST.CDS.4045 or Virgibacillus_massiliensis_MGYG_HGUT_01470__.RAST.CDS.1161 or Virgibacillus_massiliensis_MGYG_HGUT_01470__.RAST.CDS.464 or Virgibacillus_massiliensis_MGYG_HGUT_01470__.RAST.CDS.1107) | -
Transport of Glycylleucine by the Apical Pept1 Amino Acid Transporters | Glycylleucine [extracellular space] + H+ [extracellular space] => Glycylleucine [cytosol] + H+ [cytosol] | several | - | (Virgibacillus_massiliensis_MGYG_HGUT_01470__.RAST.CDS.377 or Virgibacillus_massiliensis_MGYG_HGUT_01470__.RAST.CDS.1109 or Virgibacillus_massiliensis_MGYG_HGUT_01470__.RAST.CDS.1158 or Virgibacillus_massiliensis_MGYG_HGUT_01470__.RAST.CDS.4046 or Virgibacillus_massiliensis_MGYG_HGUT_01470__.RAST.CDS.592 or Virgibacillus_massiliensis_MGYG_HGUT_01470__.RAST.CDS.468) or (Virgibacillus_massiliensis_MGYG_HGUT_01470__.RAST.CDS.1160 or Virgibacillus_massiliensis_MGYG_HGUT_01470__.RAST.CDS.466 or Virgibacillus_massiliensis_MGYG_HGUT_01470__.RAST.CDS.587) or (Virgibacillus_massiliensis_MGYG_HGUT_01470__.RAST.CDS.1157 or Virgibacillus_massiliensis_MGYG_HGUT_01470__.RAST.CDS.378 or Virgibacillus_massiliensis_MGYG_HGUT_01470__.RAST.CDS.467 or Virgibacillus_massiliensis_MGYG_HGUT_01470__.RAST.CDS.4047 or Virgibacillus_massiliensis_MGYG_HGUT_01470__.RAST.CDS.1108 or Virgibacillus_massiliensis_MGYG_HGUT_01470__.RAST.CDS.588) or (Virgibacillus_massiliensis_MGYG_HGUT_01470__.RAST.CDS.376 or Virgibacillus_massiliensis_MGYG_HGUT_01470__.RAST.CDS.589) or (Virgibacillus_massiliensis_MGYG_HGUT_01470__.RAST.CDS.4045 or Virgibacillus_massiliensis_MGYG_HGUT_01470__.RAST.CDS.1161 or Virgibacillus_massiliensis_MGYG_HGUT_01470__.RAST.CDS.464 or Virgibacillus_massiliensis_MGYG_HGUT_01470__.RAST.CDS.1107) | -
Glycyl-L-methionine transport via ABC system | ATP [cytosol] + Glycyl-L-methionine [extracellular space] + H2O [cytosol] => ADP [cytosol] + Glycyl-L-methionine [cytosol] + H+ [cytosol] + phosphate [cytosol] | several | - | (Virgibacillus_massiliensis_MGYG_HGUT_01470__.RAST.CDS.377 or Virgibacillus_massiliensis_MGYG_HGUT_01470__.RAST.CDS.1109 or Virgibacillus_massiliensis_MGYG_HGUT_01470__.RAST.CDS.1158 or Virgibacillus_massiliensis_MGYG_HGUT_01470__.RAST.CDS.4046 or Virgibacillus_massiliensis_MGYG_HGUT_01470__.RAST.CDS.468 or Virgibacillus_massiliensis_MGYG_HGUT_01470__.RAST.CDS.592) or (Virgibacillus_massiliensis_MGYG_HGUT_01470__.RAST.CDS.587 or Virgibacillus_massiliensis_MGYG_HGUT_01470__.RAST.CDS.466 or Virgibacillus_massiliensis_MGYG_HGUT_01470__.RAST.CDS.1160) or (Virgibacillus_massiliensis_MGYG_HGUT_01470__.RAST.CDS.1157 or Virgibacillus_massiliensis_MGYG_HGUT_01470__.RAST.CDS.378 or Virgibacillus_massiliensis_MGYG_HGUT_01470__.RAST.CDS.467 or Virgibacillus_massiliensis_MGYG_HGUT_01470__.RAST.CDS.4047 or Virgibacillus_massiliensis_MGYG_HGUT_01470__.RAST.CDS.1108 or Virgibacillus_massiliensis_MGYG_HGUT_01470__.RAST.CDS.588) or (Virgibacillus_massiliensis_MGYG_HGUT_01470__.RAST.CDS.589 or Virgibacillus_massiliensis_MGYG_HGUT_01470__.RAST.CDS.376) or (Virgibacillus_massiliensis_MGYG_HGUT_01470__.RAST.CDS.1161 or Virgibacillus_massiliensis_MGYG_HGUT_01470__.RAST.CDS.4045 or Virgibacillus_massiliensis_MGYG_HGUT_01470__.RAST.CDS.1107 or Virgibacillus_massiliensis_MGYG_HGUT_01470__.RAST.CDS.464) | -
Glycyl-L-phenylalanine transport via ABC system | ATP [cytosol] + Glycylphenylalanine [extracellular space] + H2O [cytosol] => ADP [cytosol] + Glycylphenylalanine [cytosol] + H+ [cytosol] + phosphate [cytosol] | several | - | (Virgibacillus_massiliensis_MGYG_HGUT_01470__.RAST.CDS.4046 or Virgibacillus_massiliensis_MGYG_HGUT_01470__.RAST.CDS.592 or Virgibacillus_massiliensis_MGYG_HGUT_01470__.RAST.CDS.468 or Virgibacillus_massiliensis_MGYG_HGUT_01470__.RAST.CDS.377 or Virgibacillus_massiliensis_MGYG_HGUT_01470__.RAST.CDS.1109 or Virgibacillus_massiliensis_MGYG_HGUT_01470__.RAST.CDS.1158) or (Virgibacillus_massiliensis_MGYG_HGUT_01470__.RAST.CDS.587 or Virgibacillus_massiliensis_MGYG_HGUT_01470__.RAST.CDS.1160 or Virgibacillus_massiliensis_MGYG_HGUT_01470__.RAST.CDS.466) or (Virgibacillus_massiliensis_MGYG_HGUT_01470__.RAST.CDS.4047 or Virgibacillus_massiliensis_MGYG_HGUT_01470__.RAST.CDS.588 or Virgibacillus_massiliensis_MGYG_HGUT_01470__.RAST.CDS.1108 or Virgibacillus_massiliensis_MGYG_HGUT_01470__.RAST.CDS.378 or Virgibacillus_massiliensis_MGYG_HGUT_01470__.RAST.CDS.467 or Virgibacillus_massiliensis_MGYG_HGUT_01470__.RAST.CDS.1157) or (Virgibacillus_massiliensis_MGYG_HGUT_01470__.RAST.CDS.376 or Virgibacillus_massiliensis_MGYG_HGUT_01470__.RAST.CDS.589) or (Virgibacillus_massiliensis_MGYG_HGUT_01470__.RAST.CDS.1161 or Virgibacillus_massiliensis_MGYG_HGUT_01470__.RAST.CDS.4045 or Virgibacillus_massiliensis_MGYG_HGUT_01470__.RAST.CDS.464 or Virgibacillus_massiliensis_MGYG_HGUT_01470__.RAST.CDS.1107) | -
Glycyl-L-proline transport via ABC system | ATP [cytosol] + Glycylproline [extracellular space] + H2O [cytosol] => ADP [cytosol] + Glycylproline [cytosol] + H+ [cytosol] + phosphate [cytosol] | several | - | (Virgibacillus_massiliensis_MGYG_HGUT_01470__.RAST.CDS.1109 or Virgibacillus_massiliensis_MGYG_HGUT_01470__.RAST.CDS.377 or Virgibacillus_massiliensis_MGYG_HGUT_01470__.RAST.CDS.1158 or Virgibacillus_massiliensis_MGYG_HGUT_01470__.RAST.CDS.4046 or Virgibacillus_massiliensis_MGYG_HGUT_01470__.RAST.CDS.468 or Virgibacillus_massiliensis_MGYG_HGUT_01470__.RAST.CDS.592) or (Virgibacillus_massiliensis_MGYG_HGUT_01470__.RAST.CDS.587 or Virgibacillus_massiliensis_MGYG_HGUT_01470__.RAST.CDS.466 or Virgibacillus_massiliensis_MGYG_HGUT_01470__.RAST.CDS.1160) or (Virgibacillus_massiliensis_MGYG_HGUT_01470__.RAST.CDS.1157 or Virgibacillus_massiliensis_MGYG_HGUT_01470__.RAST.CDS.378 or Virgibacillus_massiliensis_MGYG_HGUT_01470__.RAST.CDS.467 or Virgibacillus_massiliensis_MGYG_HGUT_01470__.RAST.CDS.588 or Virgibacillus_massiliensis_MGYG_HGUT_01470__.RAST.CDS.4047 or Virgibacillus_massiliensis_MGYG_HGUT_01470__.RAST.CDS.1108) or (Virgibacillus_massiliensis_MGYG_HGUT_01470__.RAST.CDS.376 or Virgibacillus_massiliensis_MGYG_HGUT_01470__.RAST.CDS.589) or (Virgibacillus_massiliensis_MGYG_HGUT_01470__.RAST.CDS.464 or Virgibacillus_massiliensis_MGYG_HGUT_01470__.RAST.CDS.1107 or Virgibacillus_massiliensis_MGYG_HGUT_01470__.RAST.CDS.1161 or Virgibacillus_massiliensis_MGYG_HGUT_01470__.RAST.CDS.4045) | -
Glycyl-L-tyrosine transport via ABC system | ATP [cytosol] + Glycyl-L-tyrosine [extracellular space] + H2O [cytosol] => ADP [cytosol] + Glycyl-L-tyrosine [cytosol] + H+ [cytosol] + phosphate [cytosol] | several | - | (Virgibacillus_massiliensis_MGYG_HGUT_01470__.RAST.CDS.468 or Virgibacillus_massiliensis_MGYG_HGUT_01470__.RAST.CDS.592 or Virgibacillus_massiliensis_MGYG_HGUT_01470__.RAST.CDS.4046 or Virgibacillus_massiliensis_MGYG_HGUT_01470__.RAST.CDS.1158 or Virgibacillus_massiliensis_MGYG_HGUT_01470__.RAST.CDS.1109 or Virgibacillus_massiliensis_MGYG_HGUT_01470__.RAST.CDS.377) or (Virgibacillus_massiliensis_MGYG_HGUT_01470__.RAST.CDS.466 or Virgibacillus_massiliensis_MGYG_HGUT_01470__.RAST.CDS.1160 or Virgibacillus_massiliensis_MGYG_HGUT_01470__.RAST.CDS.587) or (Virgibacillus_massiliensis_MGYG_HGUT_01470__.RAST.CDS.588 or Virgibacillus_massiliensis_MGYG_HGUT_01470__.RAST.CDS.4047 or Virgibacillus_massiliensis_MGYG_HGUT_01470__.RAST.CDS.1108 or Virgibacillus_massiliensis_MGYG_HGUT_01470__.RAST.CDS.1157 or Virgibacillus_massiliensis_MGYG_HGUT_01470__.RAST.CDS.378 or Virgibacillus_massiliensis_MGYG_HGUT_01470__.RAST.CDS.467) or (Virgibacillus_massiliensis_MGYG_HGUT_01470__.RAST.CDS.376 or Virgibacillus_massiliensis_MGYG_HGUT_01470__.RAST.CDS.589) or (Virgibacillus_massiliensis_MGYG_HGUT_01470__.RAST.CDS.1161 or Virgibacillus_massiliensis_MGYG_HGUT_01470__.RAST.CDS.4045 or Virgibacillus_massiliensis_MGYG_HGUT_01470__.RAST.CDS.1107 or Virgibacillus_massiliensis_MGYG_HGUT_01470__.RAST.CDS.464) | -
H2O Transport via Diffusion | H2O [extracellular space] <=> H2O [cytosol] | several | - | - | -
Heme transport via ABC system | ATP [cytosol] + H2O [cytosol] + Protoheme [extracellular space] => ADP [cytosol] + H+ [cytosol] + Protoheme [cytosol] + phosphate [cytosol] | several | 3.6.3.41 | - | -
Mercury (Hg+2) ABC transporter | ATP [cytosol] + H2O [cytosol] + Hg2+ [cytosol] => ADP [cytosol] + H+ [cytosol] + Hg2+ [extracellular space] + phosphate [cytosol] | several | - | Virgibacillus_massiliensis_MGYG_HGUT_01470__.RAST.CDS.3304 or Virgibacillus_massiliensis_MGYG_HGUT_01470__.RAST.CDS.2325 or Virgibacillus_massiliensis_MGYG_HGUT_01470__.RAST.CDS.4440 or Virgibacillus_massiliensis_MGYG_HGUT_01470__.RAST.CDS.3567 or Virgibacillus_massiliensis_MGYG_HGUT_01470__.RAST.CDS.3307 or Virgibacillus_massiliensis_MGYG_HGUT_01470__.RAST.CDS.3306 or Virgibacillus_massiliensis_MGYG_HGUT_01470__.RAST.CDS.3557 or Virgibacillus_massiliensis_MGYG_HGUT_01470__.RAST.CDS.3305 | -
Hypoxanthine transport irreversible | Hypoxanthine [extracellular space] => Hypoxanthine [cytosol] | several | - | Virgibacillus_massiliensis_MGYG_HGUT_01470__.RAST.CDS.3108 or Virgibacillus_massiliensis_MGYG_HGUT_01470__.RAST.CDS.4069 or Virgibacillus_massiliensis_MGYG_HGUT_01470__.RAST.CDS.821 | -
L-isoleucine transport via ABC system | ATP [cytosol] + H2O [cytosol] + L-isoleucine [extracellular space] => ADP [cytosol] + H+ [cytosol] + L-isoleucine [cytosol] + phosphate [cytosol] | several | - | Virgibacillus_massiliensis_MGYG_HGUT_01470__.RAST.CDS.767 or Virgibacillus_massiliensis_MGYG_HGUT_01470__.RAST.CDS.768 or Virgibacillus_massiliensis_MGYG_HGUT_01470__.RAST.CDS.765 or Virgibacillus_massiliensis_MGYG_HGUT_01470__.RAST.CDS.766 or Virgibacillus_massiliensis_MGYG_HGUT_01470__.RAST.CDS.764 | -
L-isoleucine reversible transport via proton symport | H+ [extracellular space] + L-isoleucine [extracellular space] <=> H+ [cytosol] + L-isoleucine [cytosol] | several | - | Virgibacillus_massiliensis_MGYG_HGUT_01470__.RAST.CDS.501 or Virgibacillus_massiliensis_MGYG_HGUT_01470__.RAST.CDS.3529 | -
Transport of Inositol via Proton Symport | H+ [extracellular space] + myo-inositol [extracellular space] <=> H+ [cytosol] + myo-inositol [cytosol] | several | 2.6.1.42 | Virgibacillus_massiliensis_MGYG_HGUT_01470__.RAST.CDS.703 | -
Inosine Transport in via Proton Symport, Reversible | H+ [extracellular space] + Inosine [extracellular space] <=> H+ [cytosol] + Inosine [cytosol] | several | - | Virgibacillus_massiliensis_MGYG_HGUT_01470__.RAST.CDS.3107 or Virgibacillus_massiliensis_MGYG_HGUT_01470__.RAST.CDS.3162 | -
L-leucine transport via ABC system | ATP [cytosol] + H2O [cytosol] + L-leucine [extracellular space] => ADP [cytosol] + H+ [cytosol] + L-leucine [cytosol] + phosphate [cytosol] | several | - | Virgibacillus_massiliensis_MGYG_HGUT_01470__.RAST.CDS.767 or Virgibacillus_massiliensis_MGYG_HGUT_01470__.RAST.CDS.768 or Virgibacillus_massiliensis_MGYG_HGUT_01470__.RAST.CDS.765 or Virgibacillus_massiliensis_MGYG_HGUT_01470__.RAST.CDS.766 or Virgibacillus_massiliensis_MGYG_HGUT_01470__.RAST.CDS.764 | -
L-leucine reversible transport via proton symport | H+ [extracellular space] + L-leucine [extracellular space] <=> H+ [cytosol] + L-leucine [cytosol] | several | - | Virgibacillus_massiliensis_MGYG_HGUT_01470__.RAST.CDS.501 or Virgibacillus_massiliensis_MGYG_HGUT_01470__.RAST.CDS.3529 | -
L-lysine transport out via proton antiport reversible | H+ [extracellular space] + L-lysine [cytosol] <=> H+ [cytosol] + L-lysine [extracellular space] | several | - | Virgibacillus_massiliensis_MGYG_HGUT_01470__.RAST.CDS.254 | -
L-Lactate Reversible Transport via Proton Symport | H+ [extracellular space] + L-lactate [extracellular space] <=> H+ [cytosol] + L-lactate [cytosol] | several | - | Virgibacillus_massiliensis_MGYG_HGUT_01470__.RAST.CDS.3475 or Virgibacillus_massiliensis_MGYG_HGUT_01470__.RAST.CDS.4360 | -
maltohexaose transport via ABC system | ATP [cytosol] + H2O [cytosol] + Maltohexaose [extracellular space] => ADP [cytosol] + H+ [cytosol] + Maltohexaose [cytosol] + phosphate [cytosol] | several | - | (Virgibacillus_massiliensis_MGYG_HGUT_01470__.RAST.CDS.1225 or Virgibacillus_massiliensis_MGYG_HGUT_01470__.RAST.CDS.738) or (Virgibacillus_massiliensis_MGYG_HGUT_01470__.RAST.CDS.739 or Virgibacillus_massiliensis_MGYG_HGUT_01470__.RAST.CDS.1226) or (Virgibacillus_massiliensis_MGYG_HGUT_01470__.RAST.CDS.737 or Virgibacillus_massiliensis_MGYG_HGUT_01470__.RAST.CDS.1224) | -
Maltotriose transport via ABC system | ATP [cytosol] + H2O [cytosol] + maltotriose [extracellular space] => ADP [cytosol] + H+ [cytosol] + maltotriose [cytosol] + phosphate [cytosol] | several | 3.6.3 | (Virgibacillus_massiliensis_MGYG_HGUT_01470__.RAST.CDS.1224 or Virgibacillus_massiliensis_MGYG_HGUT_01470__.RAST.CDS.737) and (Virgibacillus_massiliensis_MGYG_HGUT_01470__.RAST.CDS.739 or Virgibacillus_massiliensis_MGYG_HGUT_01470__.RAST.CDS.1226) and unknown gene and (Virgibacillus_massiliensis_MGYG_HGUT_01470__.RAST.CDS.738 or Virgibacillus_massiliensis_MGYG_HGUT_01470__.RAST.CDS.1225) | -
maltose transport via ABC system | ATP [cytosol] + H2O [cytosol] + Maltose [extracellular space] => ADP [cytosol] + H+ [cytosol] + Maltose [cytosol] + phosphate [cytosol] | several | 3.6.3.19 | (Virgibacillus_massiliensis_MGYG_HGUT_01470__.RAST.CDS.2950 and Virgibacillus_massiliensis_MGYG_HGUT_01470__.RAST.CDS.2949 and Virgibacillus_massiliensis_MGYG_HGUT_01470__.RAST.CDS.2951) or Virgibacillus_massiliensis_MGYG_HGUT_01470__.RAST.CDS.3069 or ((Virgibacillus_massiliensis_MGYG_HGUT_01470__.RAST.CDS.738 or Virgibacillus_massiliensis_MGYG_HGUT_01470__.RAST.CDS.1225) and (Virgibacillus_massiliensis_MGYG_HGUT_01470__.RAST.CDS.1226 or Virgibacillus_massiliensis_MGYG_HGUT_01470__.RAST.CDS.739) and (Virgibacillus_massiliensis_MGYG_HGUT_01470__.RAST.CDS.737 or Virgibacillus_massiliensis_MGYG_HGUT_01470__.RAST.CDS.1224)) | -
maltose transport via PEP:Pyr PTS | Maltose [extracellular space] + Phosphoenolpyruvate [cytosol] => Maltose 6-phosphate [cytosol] + Pyruvate [cytosol] | several | - | Virgibacillus_massiliensis_MGYG_HGUT_01470__.RAST.CDS.1042 and Virgibacillus_massiliensis_MGYG_HGUT_01470__.RAST.CDS.1042 and unknown gene and Virgibacillus_massiliensis_MGYG_HGUT_01470__.RAST.CDS.1399 | -
mannotriose transport via ABC transporter | ATP [cytosol] + H2O [cytosol] + mannotriose (beta-1,4) [extracellular space] => ADP [cytosol] + H+ [cytosol] + mannotriose (beta-1,4) [cytosol] + phosphate [cytosol] | several | - | - | -
mannose transport via ABC transporter | ATP [cytosol] + H2O [cytosol] + D-Mannose [extracellular space] => ADP [cytosol] + H+ [cytosol] + D-Mannose [cytosol] + phosphate [cytosol] | several | - | - | -
D-mannose transport via PEP:Pyr PTS | D-Mannose [extracellular space] + Phosphoenolpyruvate [cytosol] => D-Mannose 6-phosphate [cytosol] + Pyruvate [cytosol] | several | - | Virgibacillus_massiliensis_MGYG_HGUT_01470__.RAST.CDS.226 or ((Virgibacillus_massiliensis_MGYG_HGUT_01470__.RAST.CDS.933 or Virgibacillus_massiliensis_MGYG_HGUT_01470__.RAST.CDS.225) and Virgibacillus_massiliensis_MGYG_HGUT_01470__.RAST.CDS.1399 and (Virgibacillus_massiliensis_MGYG_HGUT_01470__.RAST.CDS.224 or Virgibacillus_massiliensis_MGYG_HGUT_01470__.RAST.CDS.933) and unknown gene and (Virgibacillus_massiliensis_MGYG_HGUT_01470__.RAST.CDS.224 or Virgibacillus_massiliensis_MGYG_HGUT_01470__.RAST.CDS.933)) | -
L-methionyl-L-alanine transport via ABC system | ATP [cytosol] + H2O [cytosol] + L-methionyl-L-alanine [extracellular space] => ADP [cytosol] + H+ [cytosol] + L-methionyl-L-alanine [cytosol] + phosphate [cytosol] | several | - | (Virgibacillus_massiliensis_MGYG_HGUT_01470__.RAST.CDS.1109 or Virgibacillus_massiliensis_MGYG_HGUT_01470__.RAST.CDS.377 or Virgibacillus_massiliensis_MGYG_HGUT_01470__.RAST.CDS.1158 or Virgibacillus_massiliensis_MGYG_HGUT_01470__.RAST.CDS.4046 or Virgibacillus_massiliensis_MGYG_HGUT_01470__.RAST.CDS.592 or Virgibacillus_massiliensis_MGYG_HGUT_01470__.RAST.CDS.468) or (Virgibacillus_massiliensis_MGYG_HGUT_01470__.RAST.CDS.587 or Virgibacillus_massiliensis_MGYG_HGUT_01470__.RAST.CDS.466 or Virgibacillus_massiliensis_MGYG_HGUT_01470__.RAST.CDS.1160) or (Virgibacillus_massiliensis_MGYG_HGUT_01470__.RAST.CDS.378 or Virgibacillus_massiliensis_MGYG_HGUT_01470__.RAST.CDS.467 or Virgibacillus_massiliensis_MGYG_HGUT_01470__.RAST.CDS.1157 or Virgibacillus_massiliensis_MGYG_HGUT_01470__.RAST.CDS.4047 or Virgibacillus_massiliensis_MGYG_HGUT_01470__.RAST.CDS.1108 or Virgibacillus_massiliensis_MGYG_HGUT_01470__.RAST.CDS.588) or (Virgibacillus_massiliensis_MGYG_HGUT_01470__.RAST.CDS.589 or Virgibacillus_massiliensis_MGYG_HGUT_01470__.RAST.CDS.376) or (Virgibacillus_massiliensis_MGYG_HGUT_01470__.RAST.CDS.1107 or Virgibacillus_massiliensis_MGYG_HGUT_01470__.RAST.CDS.464 or Virgibacillus_massiliensis_MGYG_HGUT_01470__.RAST.CDS.4045 or Virgibacillus_massiliensis_MGYG_HGUT_01470__.RAST.CDS.1161) | -
D-methionine transport via ABC system | ATP [cytosol] + H2O [cytosol] + D-Methionine [extracellular space] => ADP [cytosol] + H+ [cytosol] + D-Methionine [cytosol] + phosphate [cytosol] | several | - | (Virgibacillus_massiliensis_MGYG_HGUT_01470__.RAST.CDS.1451 or Virgibacillus_massiliensis_MGYG_HGUT_01470__.RAST.CDS.85) and unknown gene and (Virgibacillus_massiliensis_MGYG_HGUT_01470__.RAST.CDS.86 or Virgibacillus_massiliensis_MGYG_HGUT_01470__.RAST.CDS.1450) | -
L-methionine S-oxide transport via ABC system | ATP [cytosol] + H2O [cytosol] + L-Methionine Sulfoxide [extracellular space] => ADP [cytosol] + H+ [cytosol] + L-Methionine Sulfoxide [cytosol] + phosphate [cytosol] | several | - | (Virgibacillus_massiliensis_MGYG_HGUT_01470__.RAST.CDS.1451 or Virgibacillus_massiliensis_MGYG_HGUT_01470__.RAST.CDS.85) and unknown gene and (Virgibacillus_massiliensis_MGYG_HGUT_01470__.RAST.CDS.86 or Virgibacillus_massiliensis_MGYG_HGUT_01470__.RAST.CDS.1450) | -
L-methionine R-oxide transport via ABC system | ATP [cytosol] + H2O [cytosol] + L-methionine-R-sulfoxide [extracellular space] => ADP [cytosol] + H+ [cytosol] + L-methionine-R-sulfoxide [cytosol] + phosphate [cytosol] | several | - | (Virgibacillus_massiliensis_MGYG_HGUT_01470__.RAST.CDS.86 or Virgibacillus_massiliensis_MGYG_HGUT_01470__.RAST.CDS.1450) and unknown gene and (Virgibacillus_massiliensis_MGYG_HGUT_01470__.RAST.CDS.1451 or Virgibacillus_massiliensis_MGYG_HGUT_01470__.RAST.CDS.85) | -
L-methionine transport via ABC system | ATP [cytosol] + H2O [cytosol] + L-methionine [extracellular space] => ADP [cytosol] + H+ [cytosol] + L-methionine [cytosol] + phosphate [cytosol] | several | - | (Virgibacillus_massiliensis_MGYG_HGUT_01470__.RAST.CDS.1451 or Virgibacillus_massiliensis_MGYG_HGUT_01470__.RAST.CDS.85) and unknown gene and (Virgibacillus_massiliensis_MGYG_HGUT_01470__.RAST.CDS.1450 or Virgibacillus_massiliensis_MGYG_HGUT_01470__.RAST.CDS.86) | -
magnesium transport via ABC system | ATP [cytosol] + H2O [cytosol] + magnesium [extracellular space] => ADP [cytosol] + H+ [cytosol] + magnesium [cytosol] + phosphate [cytosol] | several | 3.6.3.2 | - | -
mannitol transport via PEP:Pyr PTS | D-Mannitol [extracellular space] + Phosphoenolpyruvate [cytosol] => D-Mannitol 1-phosphate [cytosol] + Pyruvate [cytosol] | several | - | Virgibacillus_massiliensis_MGYG_HGUT_01470__.RAST.CDS.790 and Virgibacillus_massiliensis_MGYG_HGUT_01470__.RAST.CDS.788 and unknown gene and Virgibacillus_massiliensis_MGYG_HGUT_01470__.RAST.CDS.1399 and Virgibacillus_massiliensis_MGYG_HGUT_01470__.RAST.CDS.788 | -
manganese transport via ABC system | ATP [cytosol] + H2O [cytosol] + Mn2+ [extracellular space] => ADP [cytosol] + H+ [cytosol] + Mn2+ [cytosol] + phosphate [cytosol] | several | 3.6.3.35 | Virgibacillus_massiliensis_MGYG_HGUT_01470__.RAST.CDS.325 and Virgibacillus_massiliensis_MGYG_HGUT_01470__.RAST.CDS.326 and Virgibacillus_massiliensis_MGYG_HGUT_01470__.RAST.CDS.324 and Virgibacillus_massiliensis_MGYG_HGUT_01470__.RAST.CDS.327 | -
Sodium Proton Antiporter (H:Na Is 1:1) | H+ [extracellular space] + Sodium [cytosol] <=> H+ [cytosol] + Sodium [extracellular space] | several | - | Virgibacillus_massiliensis_MGYG_HGUT_01470__.RAST.CDS.3411 or (Virgibacillus_massiliensis_MGYG_HGUT_01470__.RAST.CDS.843 or Virgibacillus_massiliensis_MGYG_HGUT_01470__.RAST.CDS.885 or Virgibacillus_massiliensis_MGYG_HGUT_01470__.RAST.CDS.387 or Virgibacillus_massiliensis_MGYG_HGUT_01470__.RAST.CDS.2641) or ((Virgibacillus_massiliensis_MGYG_HGUT_01470__.RAST.CDS.3994 or Virgibacillus_massiliensis_MGYG_HGUT_01470__.RAST.CDS.860) and (Virgibacillus_massiliensis_MGYG_HGUT_01470__.RAST.CDS.843 or Virgibacillus_massiliensis_MGYG_HGUT_01470__.RAST.CDS.885 or Virgibacillus_massiliensis_MGYG_HGUT_01470__.RAST.CDS.387 or Virgibacillus_massiliensis_MGYG_HGUT_01470__.RAST.CDS.2641)) | -
Transport of Ammonium ion | Ammonium [extracellular space] <=> Ammonium [cytosol] | several | 3.2.1.18 | - | -
O2 transport in via diffusion | O2 [extracellular space] => O2 [cytosol] | several | - | - | -
Octadecanoate transport via proton symport | H+ [extracellular space] + octadecanoate (n-C18:0) [extracellular space] => H+ [cytosol] + octadecanoate (n-C18:0) [cytosol] | several | - | - | -
Oxalate secretion by diffusion | oxalate(2-) [cytosol] => oxalate(2-) [extracellular space] | several | - | - | -
Lead (Pb+2) ABC transporter | ATP [cytosol] + H2O [cytosol] + Lead [cytosol] => ADP [cytosol] + H+ [cytosol] + Lead [extracellular space] + phosphate [cytosol] | several | - | Virgibacillus_massiliensis_MGYG_HGUT_01470__.RAST.CDS.3567 or Virgibacillus_massiliensis_MGYG_HGUT_01470__.RAST.CDS.2325 or Virgibacillus_massiliensis_MGYG_HGUT_01470__.RAST.CDS.3304 or Virgibacillus_massiliensis_MGYG_HGUT_01470__.RAST.CDS.4440 or Virgibacillus_massiliensis_MGYG_HGUT_01470__.RAST.CDS.3305 or Virgibacillus_massiliensis_MGYG_HGUT_01470__.RAST.CDS.3557 or Virgibacillus_massiliensis_MGYG_HGUT_01470__.RAST.CDS.3306 or Virgibacillus_massiliensis_MGYG_HGUT_01470__.RAST.CDS.3307 | -
phosphate transport via ABC system | ATP [cytosol] + H2O [cytosol] + phosphate [extracellular space] => ADP [cytosol] + H+ [cytosol] + 2 phosphate [cytosol] | several | 3.6.3.27 | Virgibacillus_massiliensis_MGYG_HGUT_01470__.RAST.CDS.393 and Virgibacillus_massiliensis_MGYG_HGUT_01470__.RAST.CDS.392 and Virgibacillus_massiliensis_MGYG_HGUT_01470__.RAST.CDS.391 and Virgibacillus_massiliensis_MGYG_HGUT_01470__.RAST.CDS.390 | -
PIt7ir | 3 Sodium [extracellular space] + phosphate [extracellular space] => 3 Sodium [cytosol] + phosphate [cytosol] | several | - | Virgibacillus_massiliensis_MGYG_HGUT_01470__.RAST.CDS.1947 | -
Pantothenate sodium symporter | Sodium [extracellular space] + (R)-Pantothenate [extracellular space] => Sodium [cytosol] + (R)-Pantothenate [cytosol] | several | - | Virgibacillus_massiliensis_MGYG_HGUT_01470__.RAST.CDS.3426 or Virgibacillus_massiliensis_MGYG_HGUT_01470__.RAST.CDS.814 or Virgibacillus_massiliensis_MGYG_HGUT_01470__.RAST.CDS.2683 | -
L-proline transport via ABC system | ATP [cytosol] + H2O [cytosol] + L-proline [extracellular space] => ADP [cytosol] + H+ [cytosol] + phosphate [cytosol] + L-proline [cytosol] | several | - | (Virgibacillus_massiliensis_MGYG_HGUT_01470__.RAST.CDS.3545 or Virgibacillus_massiliensis_MGYG_HGUT_01470__.RAST.CDS.2203) or Virgibacillus_massiliensis_MGYG_HGUT_01470__.RAST.CDS.2202 | -
proline transporter | Sodium [extracellular space] + L-proline [extracellular space] <=> Sodium [cytosol] + L-proline [cytosol] | several | - | Virgibacillus_massiliensis_MGYG_HGUT_01470__.RAST.CDS.2148 or (Virgibacillus_massiliensis_MGYG_HGUT_01470__.RAST.CDS.1057 or Virgibacillus_massiliensis_MGYG_HGUT_01470__.RAST.CDS.1243 or Virgibacillus_massiliensis_MGYG_HGUT_01470__.RAST.CDS.4097) | -
Putrescine-ABC transport | ATP [cytosol] + H2O [cytosol] + Putrescine [extracellular space] => ADP [cytosol] + H+ [cytosol] + phosphate [cytosol] + Putrescine [cytosol] | several | 3.6.3.31 | Virgibacillus_massiliensis_MGYG_HGUT_01470__.RAST.CDS.849 and (Virgibacillus_massiliensis_MGYG_HGUT_01470__.RAST.CDS.847 or Virgibacillus_massiliensis_MGYG_HGUT_01470__.RAST.CDS.2853) and Virgibacillus_massiliensis_MGYG_HGUT_01470__.RAST.CDS.850 and unknown gene and (Virgibacillus_massiliensis_MGYG_HGUT_01470__.RAST.CDS.848 or Virgibacillus_massiliensis_MGYG_HGUT_01470__.RAST.CDS.853) and unknown genes | -
riboflavin transport in via proton symport reversible | H+ [extracellular space] + Riboflavin [extracellular space] <=> H+ [cytosol] + Riboflavin [cytosol] | several | - | Virgibacillus_massiliensis_MGYG_HGUT_01470__.RAST.CDS.1535 | -
salicin transport via PEP:Pyr PTS | Phosphoenolpyruvate [cytosol] + Salicin [extracellular space] => Pyruvate [cytosol] + Salicin 6-phosphate [cytosol] | several | - | Virgibacillus_massiliensis_MGYG_HGUT_01470__.RAST.CDS.1399 and unknown gene and Virgibacillus_massiliensis_MGYG_HGUT_01470__.RAST.CDS.356 and Virgibacillus_massiliensis_MGYG_HGUT_01470__.RAST.CDS.356 and Virgibacillus_massiliensis_MGYG_HGUT_01470__.RAST.CDS.356 | -
D sorbitol transport via PEPPyr PTS | Phosphoenolpyruvate [cytosol] + D-glucitol [extracellular space] => Pyruvate [cytosol] + D-Sorbitol 6-phosphate [cytosol] | several | - | unknown genes and Virgibacillus_massiliensis_MGYG_HGUT_01470__.RAST.CDS.1399 | -
L-serine reversible transport via proton symport | H+ [extracellular space] + L-serine [extracellular space] <=> H+ [cytosol] + L-serine [cytosol] | several | - | - | -
sulfate transport in via proton symport | H+ [extracellular space] + sulfate [extracellular space] <=> H+ [cytosol] + sulfate [cytosol] | several | - | Virgibacillus_massiliensis_MGYG_HGUT_01470__.RAST.CDS.3204 | -
spermidine transport via ABC system | ATP [cytosol] + H2O [cytosol] + Spermidine [extracellular space] => ADP [cytosol] + H+ [cytosol] + phosphate [cytosol] + Spermidine [cytosol] | several | 3.6.3.31 | Virgibacillus_massiliensis_MGYG_HGUT_01470__.RAST.CDS.849 and (Virgibacillus_massiliensis_MGYG_HGUT_01470__.RAST.CDS.847 or Virgibacillus_massiliensis_MGYG_HGUT_01470__.RAST.CDS.2853) and unknown gene and Virgibacillus_massiliensis_MGYG_HGUT_01470__.RAST.CDS.850 and (Virgibacillus_massiliensis_MGYG_HGUT_01470__.RAST.CDS.848 or Virgibacillus_massiliensis_MGYG_HGUT_01470__.RAST.CDS.853) and unknown genes | -
succinate transport via proton symport | H+ [extracellular space] + Succinate [extracellular space] <=> H+ [cytosol] + Succinate [cytosol] | several | - | - | -
sucrose transport via PEP:Pyr PTS | Phosphoenolpyruvate [cytosol] + Sucrose [extracellular space] => Pyruvate [cytosol] + Sucrose 6-phosphate [cytosol] | several | 2.7.1.69 | unknown genes and Virgibacillus_massiliensis_MGYG_HGUT_01470__.RAST.CDS.1399 | -
taurine transport via ABC system | ATP [cytosol] + H2O [cytosol] + Taurine [extracellular space] => ADP [cytosol] + H+ [cytosol] + phosphate [cytosol] + Taurine [cytosol] | several | 3.6.3.36 | Virgibacillus_massiliensis_MGYG_HGUT_01470__.RAST.CDS.3155 | -
Thymidine Transport in via Proton Symport Reversible | H+ [extracellular space] + Thymidine [extracellular space] <=> H+ [cytosol] + Thymidine [cytosol] | several | - | Virgibacillus_massiliensis_MGYG_HGUT_01470__.RAST.CDS.3107 or Virgibacillus_massiliensis_MGYG_HGUT_01470__.RAST.CDS.3162 | -
thiamine transport via ABC system | ATP [cytosol] + H2O [cytosol] + Thiamin [extracellular space] => ADP [cytosol] + H+ [cytosol] + phosphate [cytosol] + Thiamin [cytosol] | several | - | Virgibacillus_massiliensis_MGYG_HGUT_01470__.RAST.CDS.3602 and Virgibacillus_massiliensis_MGYG_HGUT_01470__.RAST.CDS.3605 and Virgibacillus_massiliensis_MGYG_HGUT_01470__.RAST.CDS.3604 | -
Thiamine Transport in via Proton Antiport | H+ [cytosol] + Thiamin [extracellular space] <=> H+ [extracellular space] + Thiamin [cytosol] | several | - | Virgibacillus_massiliensis_MGYG_HGUT_01470__.RAST.CDS.4016 | -
trehalose transport via PEP:Pyr PTS | Phosphoenolpyruvate [cytosol] + Trehalose [extracellular space] => Pyruvate [cytosol] + alpha,alpha-Trehalose 6-phosphate [cytosol] | several | 2.7.1.69 | unknown genes and Virgibacillus_massiliensis_MGYG_HGUT_01470__.RAST.CDS.1399 and unknown gene | -
L-tryptophan reversible transport via proton symport | H+ [extracellular space] + L-tryptophan [extracellular space] <=> H+ [cytosol] + L-tryptophan [cytosol] | several | - | Virgibacillus_massiliensis_MGYG_HGUT_01470__.RAST.CDS.3045 or Virgibacillus_massiliensis_MGYG_HGUT_01470__.RAST.CDS.3046 | -
uracil transport in via proton symport | H+ [extracellular space] + uracil [extracellular space] => H+ [cytosol] + uracil [cytosol] | several | - | Virgibacillus_massiliensis_MGYG_HGUT_01470__.RAST.CDS.4016 or Virgibacillus_massiliensis_MGYG_HGUT_01470__.RAST.CDS.2640 | -
Uridine Transport in via Proton Symport Reversible | H+ [extracellular space] + Uridine [extracellular space] <=> H+ [cytosol] + Uridine [cytosol] | several | - | Virgibacillus_massiliensis_MGYG_HGUT_01470__.RAST.CDS.3107 or Virgibacillus_massiliensis_MGYG_HGUT_01470__.RAST.CDS.3162 | -
L-valine transport via ABC system | ATP [cytosol] + H2O [cytosol] + L-valine [extracellular space] => ADP [cytosol] + H+ [cytosol] + phosphate [cytosol] + L-valine [cytosol] | several | - | Virgibacillus_massiliensis_MGYG_HGUT_01470__.RAST.CDS.767 or Virgibacillus_massiliensis_MGYG_HGUT_01470__.RAST.CDS.768 or Virgibacillus_massiliensis_MGYG_HGUT_01470__.RAST.CDS.765 or Virgibacillus_massiliensis_MGYG_HGUT_01470__.RAST.CDS.766 or Virgibacillus_massiliensis_MGYG_HGUT_01470__.RAST.CDS.764 | -
L-valine reversible transport via proton symport | H+ [extracellular space] + L-valine [extracellular space] <=> H+ [cytosol] + L-valine [cytosol] | several | - | Virgibacillus_massiliensis_MGYG_HGUT_01470__.RAST.CDS.501 or Virgibacillus_massiliensis_MGYG_HGUT_01470__.RAST.CDS.3529 | -
xanthine transport in via proton symport | H+ [extracellular space] + Xanthine [extracellular space] => H+ [cytosol] + Xanthine [cytosol] | several | - | Virgibacillus_massiliensis_MGYG_HGUT_01470__.RAST.CDS.3133 | -
D-Xylose Reversible Transport | aldehydo-D-xylose [extracellular space] <=> aldehydo-D-xylose [cytosol] | several | - | Virgibacillus_massiliensis_MGYG_HGUT_01470__.RAST.CDS.2859 or Virgibacillus_massiliensis_MGYG_HGUT_01470__.RAST.CDS.1028 or (unknown gene and Virgibacillus_massiliensis_MGYG_HGUT_01470__.RAST.CDS.778) | -
Major Facilitator (Mfs) Tcdb:2.A.18.6.3 | L-glutamate [extracellular space] + Sodium [extracellular space] => L-glutamate [cytosol] + Sodium [cytosol] | several | - | Virgibacillus_massiliensis_MGYG_HGUT_01470__.RAST.CDS.70 or Virgibacillus_massiliensis_MGYG_HGUT_01470__.RAST.CDS.2625 or Virgibacillus_massiliensis_MGYG_HGUT_01470__.RAST.CDS.351 | -
Major Facilitator(MFS) TCDB:2.A.1.14.6 | Chloride [extracellular space] <=> Chloride [cytosol] | several | - | - | -
Copper transport via ABC system | ATP [cytosol] + Cu2+ [extracellular space] + H2O [cytosol] => ADP [cytosol] + Cu2+ [cytosol] + H+ [cytosol] + phosphate [cytosol] | several | 3.6.3.4 | Virgibacillus_massiliensis_MGYG_HGUT_01470__.RAST.CDS.3567 or Virgibacillus_massiliensis_MGYG_HGUT_01470__.RAST.CDS.4440 or Virgibacillus_massiliensis_MGYG_HGUT_01470__.RAST.CDS.3304 or Virgibacillus_massiliensis_MGYG_HGUT_01470__.RAST.CDS.2325 or Virgibacillus_massiliensis_MGYG_HGUT_01470__.RAST.CDS.3305 or Virgibacillus_massiliensis_MGYG_HGUT_01470__.RAST.CDS.3557 or Virgibacillus_massiliensis_MGYG_HGUT_01470__.RAST.CDS.3306 or Virgibacillus_massiliensis_MGYG_HGUT_01470__.RAST.CDS.3307 | -
Copper export via ATPase | ATP [cytosol] + Cu2+ [cytosol] + H2O [cytosol] => ADP [cytosol] + Cu2+ [extracellular space] + H+ [cytosol] + phosphate [cytosol] | several | 3.6.3, 3.6.3.4 | Virgibacillus_massiliensis_MGYG_HGUT_01470__.RAST.CDS.3304 or Virgibacillus_massiliensis_MGYG_HGUT_01470__.RAST.CDS.2325 or Virgibacillus_massiliensis_MGYG_HGUT_01470__.RAST.CDS.4440 or Virgibacillus_massiliensis_MGYG_HGUT_01470__.RAST.CDS.3567 or Virgibacillus_massiliensis_MGYG_HGUT_01470__.RAST.CDS.3306 or Virgibacillus_massiliensis_MGYG_HGUT_01470__.RAST.CDS.3307 or Virgibacillus_massiliensis_MGYG_HGUT_01470__.RAST.CDS.3305 or Virgibacillus_massiliensis_MGYG_HGUT_01470__.RAST.CDS.3557 | -
D-ribose transport out via ABC system | ATP [cytosol] + H2O [cytosol] + D-ribose [cytosol] => ADP [cytosol] + H+ [cytosol] + phosphate [cytosol] + D-ribose [extracellular space] | several | - | unknown gene and Virgibacillus_massiliensis_MGYG_HGUT_01470__.RAST.CDS.3146 and Virgibacillus_massiliensis_MGYG_HGUT_01470__.RAST.CDS.3145 and Virgibacillus_massiliensis_MGYG_HGUT_01470__.RAST.CDS.3144 | -
D-ribose transport via ABC system | ATP [cytosol] + H2O [cytosol] + D-ribose [extracellular space] => ADP [cytosol] + H+ [cytosol] + phosphate [cytosol] + D-ribose [cytosol] | several | 3.6.3.17 | Virgibacillus_massiliensis_MGYG_HGUT_01470__.RAST.CDS.3144 and Virgibacillus_massiliensis_MGYG_HGUT_01470__.RAST.CDS.3145 and Virgibacillus_massiliensis_MGYG_HGUT_01470__.RAST.CDS.3146 and unknown gene | -